A KEGG organism pathway
Organism: Novosphingobium humi (Prokaryotes > Bacteria > Alphaproteobacteria > Novosphingobium)
Projected from a reference pathway through KEGG orthologs, so not all of it need apply to this organism.
Only part of this genome's gene assignments is listed here.

Genes:
pnp (PQ457_04590): polyribonucleotide nucleotidyltransferase [K00962; EC 2.7.7.8]
ruvC (PQ457_14855): crossover junction endodeoxyribonuclease RuvC [K01159; EC 3.1.21.10]
PQ457_12545: replicative DNA helicase [K02314; EC 5.6.2.3]
dnaG (PQ457_05395): DNA primase [K02316; EC 2.7.7.101]
polA (PQ457_01670): DNA polymerase I [K02335; EC 2.7.7.7]
dnaE (PQ457_08750): DNA polymerase III subunit alpha [K02337; EC 2.7.7.7]
dnaN (PQ457_04020): DNA polymerase III subunit beta [K02338; EC 2.7.7.7]
dnaQ (PQ457_16110): DNA polymerase III subunit epsilon [K02342; EC 2.7.7.7]
PQ457_08245: DNA polymerase III subunit gamma/tau [K02343; EC 2.7.7.7]
ruvA (PQ457_14850): Holliday junction branch migration protein RuvA [K03550]
ruvB (PQ457_14845): Holliday junction branch migration DNA helicase RuvB [K03551; EC 5.6.2.4]
recA (PQ457_08650): recombination protein RecA [K03553]
recF (PQ457_10395): DNA replication and repair protein RecF [K03629]
recN (PQ457_08890): DNA repair protein RecN (Recombination protein N) [K03631]
recQ (PQ457_15005): DNA helicase RecQ [K03654; EC 5.6.2.4]
PQ457_15010: ATP-dependent DNA helicase [K03654; EC 5.6.2.4]
recG (PQ457_11945): ATP-dependent DNA helicase RecG [K03655; EC 5.6.2.4]
PQ457_10100: UvrD-helicase domain-containing protein [K03657; EC 5.6.2.4]
PQ457_10765: UvrD-helicase domain-containing protein [K03657; EC 5.6.2.4]
PQ457_07335: primosomal protein N' [K04066; EC 5.6.2.4]
recR (PQ457_07105): recombination protein RecR [K06187]
recJ (PQ457_07530): single-stranded-DNA-specific exonuclease [K07462; EC 3.1.-.-]

Name of this pathway: Homologous recombination - Novosphingobium humi
KEGG pathway nhum03440
Class: Genetic Information Processing > Replication and repair
